Pyridoxine 5'-phosphate biosynthesis in Phragmitibacter flavus

Class: Cofactor biosynthesis. Proteins placed by automatic annotation (unreviewed entries).

Sub-pathway: pyridoxine 5'-phosphate from D-erythrose 4-phosphate
Step 5 of 5: pyridoxine 5'-phosphate synthase (EC 2.6.99.2). Genes: pdxJ (FEM03_16930, A0A5R8KBG3)
  3-amino-2-oxopropyl phosphate + 1-deoxy-D-xylulose 5-phosphate = pyridoxine 5'-phosphate + phosphate + 2 H2O + H(+) [RHEA:15265]
